# Butanoate metabolism - Neisseria lactamica
KEGG pathway nla00650
Organism: Neisseria lactamica (Prokaryotes > Bacteria > Betaproteobacteria > Neisseria)
Derived from the reference map by orthology, which does not show that the pathway is active here.
Class: Metabolism > Carbohydrate metabolism

[Reactions]
Succinate semialdehyde => Succinate. Succinate semialdehyde + NAD+ + H2O <=> Succinate + NADH + H+ (R00713, EC 1.2.1.16, 1.2.1.24). Catalysed by succinate-semialdehyde dehydrogenase / glutarate-semialdehyde dehydrogenase: gabD (NLA_7860); succinate-semialdehyde dehydrogenase: NLA_11850.
Succinate semialdehyde => Succinate. Succinate semialdehyde + NADP+ + H2O <=> Succinate + NADPH + H+ (R00714, EC 1.2.1.16, 1.2.1.79). Catalysed by succinate-semialdehyde dehydrogenase / glutarate-semialdehyde dehydrogenase: gabD; succinate-semialdehyde dehydrogenase: NLA_11850.
Propan-2-ol <=> Acetone. Propan-2-ol + NAD+ <=> Acetone + NADH + H+ (R10703, EC 1.1.1.-). Catalysed by alcohol dehydrogenase: NLA_9220.
Succinate <=> Fumarate. Quinone + Succinate <=> Hydroquinone + Fumarate (R02164, EC 1.3.5.1). Catalysed by succinate dehydrogenase flavoprotein subunit: sdhA (NLA_13100); succinate dehydrogenase iron-sulfur subunit: sdhB (NLA_13090); succinate dehydrogenase cytochrome b subunit: sdhC (NLA_13120); succinate dehydrogenase membrane anchor subunit: sdhD (NLA_13110).
Pyruvate => (S)-2-Acetolactate. (S)-2-Acetolactate + CO2 <=> 2 Pyruvate (R00226, EC 2.2.1.6). Catalysed by acetolactate synthase I/II/III large subunit: ilvI (NLA_7060); acetolactate synthase I/III small subunit: ilvH (NLA_7070).
(R)-Acetoin <=> (R,R)-Butane-2,3-diol. (R,R)-Butane-2,3-diol + NAD+ <=> (R)-Acetoin + NADH + H+ (R02946, EC 1.1.1.4). Catalysed by (R,R)-butanediol dehydrogenase / meso-butanediol dehydrogenase / diacetyl reductase: NLA_16290.
Diacetyl => (R)-Acetoin. (R)-Acetoin + NAD+ <=> Diacetyl + NADH + H+ (R02855, EC 1.1.1.303). Catalysed by (R,R)-butanediol dehydrogenase / meso-butanediol dehydrogenase / diacetyl reductase: NLA_16290.
meso-2,3-Butanediol <=> (S)-Acetoin. meso-2,3-Butanediol + NAD+ <=> (S)-Acetoin + NADH + H+ (R10504, EC 1.1.1.-). Catalysed by (R,R)-butanediol dehydrogenase / meso-butanediol dehydrogenase / diacetyl reductase: NLA_16290.
